A KEGG organism pathway
Organism: Breoghania sp. L-A4 (Prokaryotes > Bacteria > Alphaproteobacteria > Breoghania)
Genes are placed on KEGG's reference pathway by orthology. The organism may not use every step.

## Reactions
Palmitoyl-CoA => Hexadecanoic acid. Palmitoyl-CoA + H2O <=> CoA + Hexadecanoic acid (R01274, EC 3.1.2.2, 3.1.2.20, 3.1.2.-). Catalysed by acyl-CoA thioesterase I: D1F64_21385; acyl-CoA thioesterase II: tesB (D1F64_00015); acyl-CoA thioesterase: D1F64_04420.

This pathway is Biosynthesis of unsaturated fatty acids - Breoghania sp. L-A4.
KEGG pathway brn01040
Class: Metabolism > Lipid metabolism
